# Biosynthesis of unsaturated fatty acids - Flammeovirga sp. MY04
KEGG pathway flm01040
Organism: Flammeovirga sp. MY04 (Prokaryotes > Bacteria > Bacteroidota > Flammeovirga)
Derived from the reference map by orthology, which does not show that the pathway is active here.
Class: Metabolism > Lipid metabolism

[Reactions]
* Palmitoyl-CoA => Hexadecanoic acid. Palmitoyl-CoA + H2O <=> CoA + Hexadecanoic acid (R01274, EC 3.1.2.2, 3.1.2.-). Catalysed by acyl-CoA thioesterase I: MY04_2887; acyl-CoA thioesterase: yciA (MY04_0470).
* Stearoyl-CoA => Oleoyl-CoA. Stearoyl-CoA + 2 Ferrocytochrome b5 + Oxygen + 2 H+ <=> Oleoyl-CoA + 2 Ferricytochrome b5 + 2 H2O (R02222, EC 1.14.19.1). Catalysed by stearoyl-CoA desaturase (Delta-9 desaturase): MY04_2675.
* Palmitoyl-CoA => Palmitoleoyl-CoA. Palmitoyl-CoA + 2 Ferrocytochrome b5 + Oxygen + 2 H+ <=> Palmitoleoyl-CoA + 2 Ferricytochrome b5 + 2 H2O (R12173, EC 1.14.19.1). Catalysed by stearoyl-CoA desaturase (Delta-9 desaturase): MY04_2675.
